AMP biosynthesis via de novo pathway in Halonotius aquaticus

Class: Purine metabolism. Proteins placed by automatic annotation (unreviewed entries).

Sub-pathway: AMP from IMP
Step 1 of 2: adenylosuccinate synthase (EC 6.3.4.4). Genes: purA (DM826_07615, A0A3A6PN75)
  IMP + L-aspartate + GTP = N(6)-(1,2-dicarboxyethyl)-AMP + GDP + phosphate + 2 H(+) [RHEA:15753]
